Organism: Brachyspira pilosicoli B2904
Category: Metabolic
Propagated by homology from PW000815

Summary:
The biosynthesis of L-tryptophan begins with L-glutamine interacting with a chorismate through a anthranilate synthase which results in a L-glutamic acid, a pyruvic acid, a hydrogen ion and a 2-aminobenzoic acid. The aminobenzoic acid interacts with a phosphoribosyl pyrophosphate through an anthranilate synthase component II resulting in a pyrophosphate and a N-(5-phosphoribosyl)-anthranilate. The latter compound is then metabolized by an indole-3-glycerol phosphate synthase / phosphoribosylanthranilate isomerase resulting in a 1-(o-carboxyphenylamino)-1-deoxyribulose 5'-phosphate. This compound then interacts with a hydrogen ion through a indole-3-glycerol phosphate synthase / phosphoribosylanthranilate isomerase resulting in the release of carbon dioxide, a water molecule and a (1S,2R)-1-C-(indol-3-yl)glycerol 3-phosphate. The latter compound then interacts with a D-glyceraldehyde 3-phosphate and an Indole. The indole interacts with an L-serine through a tryptophan synthase, β subunit dimer resulting in a water molecule and an L-tryptophan. The metabolism of L-tryptophan starts with L-tryptophan being dehydrogenated by a tryptophanase / L-cysteine desulfhydrase resulting in the release of a hydrogen ion, an Indole and a 2-aminoacrylic acid. The latter compound is isomerized into a 2-iminopropanoate. This compound then interacts with a water molecule and a hydrogen ion spontaneously resulting in the release of an Ammonium and a pyruvic acid. The pyruvic acid then interacts with a coenzyme A through a NAD driven pyruvate dehydrogenase complex resulting in the release of a NADH, a carbon dioxide and an Acetyl-CoA

Proteins:
Histidine kinase; GMP synthase [glutamine-hydrolyzing]; Isoleucine--tRNA ligase; Thioredoxin reductase; Tryptophan synthase beta chain; Aldolase

Genes in the diagram:
guaA

Compounds and other labels in the diagram:
(1S,2R)-1-C-(indol-3-yl)glycerol 3-phosphate; 1-(o-carboxyphenylamino)-1'-deoxyribulose 5'-phosphate; 2-Aminoacrylic acid; 2-Aminobenzoic acid; 2-iminopropanoate; Acetyl-CoA; Amino acid; Ammonium; Carbon dioxide; Chorismate; Coenzyme A; D-Glutamine; D-Glyceraldehyde 3-phosphate; Hydrogen Ion; Indole; Isoleucine--tRNA ligase; L-Glutamic acid; L-Glutamine; L-Serine; L-Tryptophan;  N-(5-phosphoribosyl)-anthranilate; NAD; NADH; Phosphoribosyl pyrophosphate; Pyrophosphate; Pyruvic acid; Water

Reactions among these elements:
1. 2-Aminoacrylic acid => 2-iminopropanoate
2. 2-iminopropanoate + Water + Hydrogen Ion => Ammonium + Pyruvic acid
3. NAD + Coenzyme A + Pyruvic acid => Acetyl-CoA + Carbon dioxide + NADH

Pathway: Tryptophan Metabolism (PW685061)